Agmatine biosynthesis in Solilutibacter oculi

Class: Amine and polyamine biosynthesis. Proteins placed by automatic annotation (unreviewed entries).

Sub-pathway: agmatine from L-arginine
Step 1 of 1: arginine decarboxylase (EC 4.1.1.19). Genes: speA (DCD74_09475, A0A344J769)
  L-arginine + H(+) = agmatine + CO2 [RHEA:17641]
